# Kcnj9
Organism: Mus musculus (translated from human by orthology)
Evidence: text mining, prediction, high-throughput screens or automatic expansion of pathway diagrams; not curated as such by hand
Identifier: P48543
Protein name: G protein-activated inward rectifier potassium channel 3

Text-mined or predicted regulation:
- Transcription factors without a cited paper, each regulates transcription of Kcnj9: Ctcf, Egr1, Tfap2c [PAZAR, DoRothEA confidence D]